sucrose degradation I (sucrose phosphotransferase) in Minicystis rosea
Subsystem of Minicystis-rosea (paromita98/RECONSTRUCTION-OF-GENOME-SCALE-METABOLIC-MODEL), a genome-scale metabolic model of Minicystis rosea. It holds 3 reactions.

1. ATP:D-fructose 6-phosphotransferase (rxn00547_c0), EC 2.7.1.4
   ATP + D-Fructose → H+ + ADP + D-fructose-6-phosphate  (cytosol)

2. ATP:D-fructose 6-phosphotransferase (rxn15081_c0), EC 2.7.1.4
   ATP + D-Fructose → H+ + ADP + 6-O-phosphonato-beta-D-fructofuranose  (cytosol)

3. ATP:D-fructose 6-phosphotransferase (rxn15435_c0), EC 2.7.1.4
   ATP + FRUCTOSE → H+ + ADP + 6-O-phosphonato-beta-D-fructofuranose  (cytosol)